Lysine metabolism in Bacillus testis DSM 101190
Subsystem of AGORA2 Bacillus testis DSM 101190, a genome-scale metabolic model of Bacillus testis DSM 101190, version 2.01. It holds 9 reactions and 8 genes.

- 2-Oxoglutarate + N6-Acetyl-LL-2,6-diaminoheptanedioate <-> N Acetyl L 2 amino 6 oxopimelate + L-glutamate in the cytosol. Acetyl-L,L-diaminopimelate aminotransferase (EC 2.6.1.-), encoded by BN1765_RS07855.
- H2O + N6-Acetyl-LL-2,6-diaminoheptanedioate -> LL-2,6-Diaminoheptanedioate + Acetate in the cytosol. N-acetyl-L,L-diaminopimelate deacetylase irreversible, encoded by BN1765_RS08000.
- LL-2,6-Diaminoheptanedioate <-> meso-2,6-Diaminoheptanedioate in the cytosol. diaminopimelate epimerase (EC 5.1.1.7), encoded by BN1765_RS11550.
- meso-2,6-Diaminoheptanedioate + H+ -> CO2 + L-lysine in the cytosol. diaminopimelate decarboxylase (EC 4.1.1.20), encoded by BN1765_RS13445.
- L-lysine <-> (3S)-3,6-Diaminohexanoate in the cytosol. Lysine 2,3-aminomutase (EC 5.4.3.2), encoded by BN1765_RS11680.
- L-Aspartate 4-semialdehyde + Pyruvate -> 2,3-Dihydrodipicolinate + 2 H2O + H+ in the cytosol. dihydrodipicolinate synthase (EC 4.3.3.7), encoded by BN1765_RS09130 or BN1765_RS10985.
- 2,3-Dihydrodipicolinate + H+ + NADPH -> NADP+ + 2,3,4,5-Tetrahydrodipicolinate in the cytosol. dihydrodipicolinate reductase (NADPH) (EC 1.3.1.26), encoded by BN1765_RS12255.
- NAD+ + 2,3,4,5-Tetrahydrodipicolinate <-> 2,3-Dihydrodipicolinate + H+ + NADH in the cytosol. 2,3,4,5-Tetrahydrodipicolinate:NAD+ oxidoreductase, encoded by BN1765_RS12255.
- L-2-Amino-6-oxopimelate -> H2O + H+ + 2,3,4,5-Tetrahydrodipicolinate in the cytosol. L-2-Amino-6-oxopimelate conversion to 2,3,4,5-Tetrahydrodipicolinate (spontaneous), no gene assigned.

Genes: BN1765_RS07855, BN1765_RS08000, BN1765_RS13445, BN1765_RS11550, BN1765_RS12255, BN1765_RS09130, BN1765_RS10985, BN1765_RS11680